Chlorophyll a biosynthesis I

Organism: Fraxinus excelsior (European ash)
Source: Plant Reactome R-FEX-1119412

Inferred computationally, by protein orthology, from the curated rice pathway; names of forms and residue numbers follow that pathway's proteins.

Part of: Cofactor biosyntheses

Steps:

(1) chlorophyllide a+phytyl-PP->chlorophyll a+diphosphate
chlorophyllide a + phytyl-PP => chlorophyll a + PPi
Compartment: plastid stroma
Catalysed by: Homologues of chlorophyll synthetase (LOC_OS05G28200.1), chlorophyll synthetase activity (EC 2.5.1.62)
Where:
  phytyl-PP = (E)-3,7,11,15-tetramethylhexadec-2-en-1-yl diphosphate
  Homologues of chlorophyll synthetase (LOC_OS05G28200.1) = any of FRAEX38873_v2_000189550, FRAEX38873_v2_000034240

Participating genes (2): FRAEX38873_v2_000034240, FRAEX38873_v2_000189550